Pathway: Protein processing in endoplasmic reticulum - Myxococcus virescens
KEGG pathway mvh04141
Organism: Myxococcus virescens (Prokaryotes > Bacteria > Myxococcota > Myxococcus)
Projected from a reference pathway through KEGG orthologs, so not all of it need apply to this organism.
Only part of this genome's gene assignments is listed here.
Class: Genetic Information Processing > Folding, sorting and degradation

The endoplasmic reticulum (ER) is a subcellular organelle where proteins are folded with the help of lumenal chaperones. Newly synthesized peptides enter the ER via the sec61 pore and are glycosylated. Correctly folded proteins are packaged into transport vesicles that shuttle them to the Golgi complex. Misfolded proteins are retained within the ER lumen in complex with molecular chaperones. Proteins that are terminally misfolded bind to BiP and are directed toward degradation through the proteasome in a process called ER-associated degradation (ERAD). Accumulation of misfolded proteins in the ER causes ER stress and activates a signaling pathway called the unfolded protein response (UPR). In certain severe situations, however, the protective mechanisms activated by the UPR are not sufficient to restore normal ER function and cells die by apoptosis.

Genes
  ACN6A1_31240: Hsp20/alpha crystallin family protein [K13993]
